Organism: Emiliania huxleyi CCMP1516. Proteins placed by automatic annotation (unreviewed entries).

Member: UDP-glucose 4-epimerase (EC 5.1.3.2). Genes: EMIHUDRAFT_446178 (A0A0D3IH52), EMIHUDRAFT_419061 (A0A0D3JF14), EMIHUDRAFT_429528 (A0A0D3KAT5)
  UDP-alpha-D-glucose = UDP-alpha-D-galactose [RHEA:22168]

Pathway: galactose metabolism (carbohydrate metabolism) in Emiliania huxleyi CCMP1516.
